Organism: Rattus norvegicus (translated from human by orthology)
Evidence: text mining, prediction, high-throughput screens or automatic expansion of pathway diagrams; not curated as such by hand

Text-mined or predicted regulation:
1. Transcription factors without a cited paper, each regulates transcription of [this gene product]: A0A0G2JXN7, A0A0G2K331, A0A8I5ZY95, A0A8I6AKC1, A6K0R2, A6K4S7, Bach2, Bcl6, Etv1, Foxo1, Irf1, Irf9, Kmt2a, Mafg, Meis1, Nfe2, Nfkb1, Nfkb2, Nr4a1, Q6MG87, Rbpj, Relb, Stat5b, Tcf3, Terf1, Terf2, Tp63, Znf24, Znf750 [ReMap, DoRothEA confidence D]; A0A8I5ZMQ8, Egr1, Fos, Foxa1, Mitf, Tfap2c [PAZAR, DoRothEA confidence D]; A6HIJ2, Batf, Fli1, Lyl1, Maf, Mef2c [ARACNe-GTEx, ReMap, DoRothEA confidence C]; Ets1 [ARACNe-GTEx, PAZAR, DoRothEA confidence D]; Gata2 [JASPAR, PAZAR, DoRothEA confidence C]; Gata3 [ARACNe-GTEx, HOCOMOCO, PAZAR, DoRothEA confidence B]; Runx1, Tal1 [PAZAR, ReMap, DoRothEA confidence B]; Spi1 [ARACNe-GTEx, ENCODE-proximal, PAZAR, ReMap, DoRothEA confidence B]

Target: A6IB08
Identifier: A6IB08